Organism: Micromonospora krabiensis. Proteins placed by automatic annotation (unreviewed entries).

Member: phosphatidylglycerol--prolipoprotein diacylglyceryl transferase (EC 2.5.1.145). Genes: lgt (GA0070620_6190, A0A1C3NDC4)
  L-cysteinyl-[prolipoprotein] + a 1,2-diacyl-sn-glycero-3-phospho-(1'-sn-glycerol) = an S-1,2-diacyl-sn-glyceryl-L-cysteinyl-[prolipoprotein] + sn-glycerol 1-phosphate + H(+) [RHEA:56712]

Pathway: lipoprotein biosynthesis (diacylglyceryl transfer) (protein modification) in Micromonospora krabiensis.
